SURF1: predicted functional interactions
Reactome functional interaction network. Organism: Homo sapiens.

- SURF1 has a predicted functional interaction (classifier score) with ATP5PD (0.89), COX10 (0.89), COX5B (0.95), CYC1 (0.93), NDUFA5 (0.89), NDUFA6 (0.89), NDUFA7 (0.89), NDUFA8 (0.91), NDUFA9 (0.90), NDUFB8 (0.89), NDUFS1 (0.90), NDUFS2 (0.90), NDUFS3 (0.90), NDUFS4 (0.90), NDUFS6 (0.90), NDUFS7 (0.90), NDUFS8 (0.92), NDUFV1 (0.91), NDUFV2 (0.91), OXA1L (0.89), SLC25A4 (0.93), SLC25A5 (0.89), UQCRC1 (0.97).